Aminoacyl-tRNA biosynthesis - Nitrosomonas domestica wSCUT-1
KEGG pathway ndm00970
Organism: Nitrosomonas domestica wSCUT-1
Genes are placed on KEGG's reference pathway by orthology. The organism may not use every step.
Only part of this genome's gene assignments is listed here.
Class: Genetic Information Processing > Translation

Reactions:
L-Glutamate => L-Glutamyl-tRNA(Glu). tRNA(Glu) + L-Glutamate + ATP <=> L-Glutamyl-tRNA(Glu) + Diphosphate + AMP (R05578, EC 6.1.1.17). Catalysed by glutamyl-tRNA synthetase: gltX (RBH92_09790).
